Hypericibacter-adhaerens (paromita98/RECONSTRUCTION-OF-GENOME-SCALE-METABOLIC-MODEL): di-trans,poly-cis-undecaprenyl phosphate biosynthesis
Organism: Hypericibacter adhaerens
9 reactions and 2 genes.

1. (2E,6E)-farnesyl-diphosphate:isopentenyl-diphosphate cistransferase (adding 8 isopentenyl units), EC 2.5.1.31
   7 Isopentenyldiphosphate + trans,trans,cis-Geranylgeranyl diphosphate -> 7 PPi + 7 H+ + Bactoprenyl diphosphate  (cytosol)
   Genes: NZ_CP042582_1_2584992_2584312

2. Undecaprenyl-diphosphate phosphohydrolase, EC 3.6.1.27
   H2O + Bactoprenyl diphosphate -> Phosphate + 2 H+ + Undecaprenylphosphate  (cytosol)
   Genes: NZ_CP042582_1_1417747_1418496

3. trans,trans,cis-geranylgeranyl-diphosphate:isopentenyl-diphosphate, EC 2.5.1.31
   H+ + Isopentenyldiphosphate + trans,trans,cis-Geranylgeranyl diphosphate -> PPi + ditrans,dicis-Pentaprenyl diphosphate  (cytosol)
   Genes: NZ_CP042582_1_2584992_2584312

4. ditrans,dicis-pentaprenyl-diphosphate:isopentenyl-diphosphate, EC 2.5.1.31
   Isopentenyldiphosphate + ditrans,dicis-Pentaprenyl diphosphate -> PPi + H+ + ditrans,tricis-Hexaprenyl diphosphate  (cytosol)
   Genes: NZ_CP042582_1_2584992_2584312

5. ditrans,tricis-hexaprenyl-diphosphate:isopentenyl-diphosphate, EC 2.5.1.31
   Isopentenyldiphosphate + ditrans,tricis-Hexaprenyl diphosphate -> PPi + H+ + ditrans,tetracis-Heptaprenyl diphosphate  (cytosol)
   Genes: NZ_CP042582_1_2584992_2584312

6. ditrans,tetracis-heptaprenyl-diphosphate:isopentenyl-diphosphate, EC 2.5.1.31
   Isopentenyldiphosphate + ditrans,tetracis-Heptaprenyl diphosphate -> PPi + H+ + ditrans,pentacis-Octaprenyl diphosphate  (cytosol)
   Genes: NZ_CP042582_1_2584992_2584312

7. ditrans,pentacis-octaprenyl-diphosphate:isopentenyl-diphosphate, EC 2.5.1.31
   Isopentenyldiphosphate + ditrans,pentacis-Octaprenyl diphosphate -> PPi + H+ + ditrans,hexacis-Nonaprenyl diphosphate  (cytosol)
   Genes: NZ_CP042582_1_2584992_2584312

8. ditrans,hexacis-nonaprenyl-diphosphate:isopentenyl-diphosphate, EC 2.5.1.31
   Isopentenyldiphosphate + ditrans,hexacis-Nonaprenyl diphosphate -> PPi + 3 H+ + all trans Decaprenyl diphosphate  (cytosol)
   Genes: NZ_CP042582_1_2584992_2584312

9. Di-trans-poly-cis-decaprenylcistransferase, EC 2.5.1.31
   Isopentenyldiphosphate + all trans Decaprenyl diphosphate -> PPi + H+ + Bactoprenyl diphosphate  (cytosol)
   Genes: NZ_CP042582_1_2584992_2584312